UMP biosynthesis via de novo pathway in Bifidobacterium jacchi

Class: Pyrimidine metabolism. Proteins placed by automatic annotation (unreviewed entries).

Sub-pathway: (S)-dihydroorotate from bicarbonate
Step 1 of 3: carbamoyl-phosphate synthase (glutamine-hydrolyzing) (EC 6.3.5.5); glutaminase (EC 3.5.1.2). Genes: carA (EHS19_06200, A0A5N5RIF2)
  hydrogencarbonate + L-glutamine + 2 ATP + H2O = carbamoyl phosphate + L-glutamate + 2 ADP + phosphate + 2 H(+) [RHEA:18633]
  L-glutamine + H2O = L-glutamate + NH4(+) [RHEA:15889]
Step 1 of 3: carbamoyl-phosphate synthase (glutamine-hydrolyzing) (EC 6.3.5.5); carbamoyl-phosphate synthase (ammonia) (EC 6.3.4.16). Genes: carB (EHS19_06195, A0A5N5RHY4)
  hydrogencarbonate + L-glutamine + 2 ATP + H2O = carbamoyl phosphate + L-glutamate + 2 ADP + phosphate + 2 H(+) [RHEA:18633]
  hydrogencarbonate + NH4(+) + 2 ATP = carbamoyl phosphate + 2 ADP + phosphate + 2 H(+) [RHEA:18029]

Sub-pathway: UMP from orotate
Step 1 of 2: orotate phosphoribosyltransferase (EC 2.4.2.10). Genes: pyrE (EHS19_08760, A0A5N5REN0)
  orotidine 5'-phosphate + diphosphate = orotate + 5-phospho-alpha-D-ribose 1-diphosphate [RHEA:10380]
Step 2 of 2: orotidine-5'-phosphate decarboxylase (EC 4.1.1.23). Genes: pyrF (EHS19_08775, A0A5N5REM4), gmk (EHS19_06190, A0A5N5RI18)
  orotidine 5'-phosphate + H(+) = UMP + CO2 [RHEA:11596]

Not placed at a step:
Member. Genes: pyrD (EHS19_08765, A0A5N5RES1)
  (S)-dihydroorotate + A = orotate + AH2 [RHEA:18073]
